One subsystem of Gut microbiome atlas model msp_1051, a genome-scale metabolic model of unclassified Gordonibacter (metagenomic species pangenome msp_1051): 14 reactions.
The model file names no subsystems; reactions are grouped by the subsystem or pathway that their identifiers have in BiGG, VMH, KEGG or MetaCyc, so a group may be only a fragment of its pathway.

1. L-2-Aminoadipate:2-oxoglutarate aminotransferase, EC 2.6.1.39
   2-Oxoglutarate + L-2-Aminoadipate <=> L-Glutamate + 2-Oxoadipate  (cytosol)

2. Acetyl-L,L-diaminopimelate aminotransferase, EC 2.6.1.-
   2-Oxoglutarate + N-acetyl-LL-2,6-diaminopimelate <=> L-Glutamate + L-2-Acetamido-6-oxopimelate  (cytosol)

3. N-Succinyl-L-2,6-diaminoheptanedioate:2-ocoglytarate, EC 2.6.1.17
   2-Oxoglutarate + N-Succinyl-L-2,6-diaminopimelate <=> L-Glutamate + N-Succinyl-L-2-amino-6-oxopimelate  (cytosol)

4. Acetyl-CoA:L-2,3,4,5-tetrahydrodipicolinate N2-acetyltransferase, EC 2.3.1.89
   H2O + Acetyl-CoA + tetrahydrodipicolinate <=> CoA + L-2-Acetamido-6-oxopimelate  (cytosol)

5. N6-Acetyl-LL-2,6-diaminoheptanedioate amidohydrolase, EC 3.5.1.47
   H2O + N-acetyl-LL-2,6-diaminopimelate => Acetate + LL-2,6-Diaminopimelate  (cytosol)

6. N-Succinyl-LL-2,6-diaminoheptanedioate amidohydrolase, EC 3.5.1.18
   H2O + N-Succinyl-L-2,6-diaminopimelate <=> Succinate + LL-2,6-Diaminopimelate  (cytosol)

7. LL-2,6-Diaminoheptanedioate 2-epimerase, EC 5.1.1.7
   LL-2,6-Diaminopimelate <=> meso-2,6-Diaminopimelate  (cytosol)

8. meso-2,6-Diaminoheptanedioate carboxy-lyase, EC 4.1.1.20
   H+ + meso-2,6-Diaminopimelate => CO2 + L-Lysine  (cytosol)

9. meso-2,6-diaminoheptanedioate:NADP+ oxidoreductase (deaminating), EC 1.4.1.16
   H2O + NADP + meso-2,6-Diaminopimelate <=> NADPH + NH3 + H+ + L-2-Amino-6-oxopimelate  (cytosol)

10. UDP-N-acetylmuramoyl-L-alanyl-D-glutamate:meso-2,6-, EC 6.3.2.13
   ATP + meso-2,6-Diaminopimelate + UDP-N-acetylmuramoyl-L-alanyl-D-glutamate => ADP + Phosphate + H+ + UDP-N-acetylmuramoyl-L-alanyl-D-gamma-glutamyl-meso-2-6-diaminopimelate  (cytosol)

11. UDP-N-acetylmuramoyl-L-alanyl-D-glutamyl-meso-2,6-, EC 6.3.2.10, 6.3.2.15
   ATP + Ala-Ala + UDP-N-acetylmuramoyl-L-alanyl-D-gamma-glutamyl-meso-2-6-diaminopimelate => ADP + Phosphate + H+ + UDP-N-acetylmuramoyl-L-alanyl-D-glutamyl-6-carboxy-L-lysyl-D-alanyl- D-alanine  (cytosol)

12. LL-2,6-diaminoheptanedioate:2-oxoglutarate aminotransferase, EC 2.6.1.83
   2-Oxoglutarate + LL-2,6-Diaminopimelate => H2O + L-Glutamate + H+ + tetrahydrodipicolinate  (cytosol)

13. 2,3,4,5-Tetrahydrodipicolinate:NAD+ oxidoreductase, EC 1.3.1.26
   NAD + tetrahydrodipicolinate <=> NADH + H+ + Dihydrodipicolinate  (cytosol)

14. 2,3,4,5-Tetrahydrodipicolinate:NADP+ oxidoreductase, EC 1.3.1.26
   NADP + tetrahydrodipicolinate <=> NADPH + H+ + Dihydrodipicolinate  (cytosol)

Subsystem: Lysine biosynthesis